# Mycolic acid biosynthesis - Paracoccus sp. Arc7-R13
KEGG pathway parr00074
Organism: Paracoccus sp. Arc7-R13 (Prokaryotes > Bacteria > Alphaproteobacteria > Paracoccus)
Projected from a reference pathway through KEGG orthologs, so not all of it need apply to this organism.
Class: Metabolism > Lipid metabolism

[Reactions]
- Acetyl-CoA => Malonyl-CoA. ATP + Acetyl-CoA + HCO3- <=> ADP + Orthophosphate + Malonyl-CoA (R00742, EC 6.4.1.2). Catalysed by acetyl-CoA/propionyl-CoA/long-chain acyl-CoA carboxylase, biotin carboxylase, biotin carboxyl carrier protein: EOJ32_16145.
- Malonyl-CoA + Acyl-carrier protein => Malonyl-[acyl-carrier protein]. Malonyl-CoA + Acyl-carrier protein <=> CoA + Malonyl-[acyl-carrier protein] (R01626, EC 2.3.1.39). Catalysed by [acyl-carrier-protein] S-malonyltransferase: fabD (EOJ32_04985).
- Very-long-chain acyl-CoA => Very-long-chain alpha-carboxyacyl-CoA. ATP + Very-long-chain acyl-CoA + HCO3- <=> ADP + Orthophosphate + Very-long-chain alpha-carboxyacyl-CoA (R13256, EC 6.4.1.-). Catalysed by acetyl-CoA/propionyl-CoA/long-chain acyl-CoA carboxylase, biotin carboxylase, biotin carboxyl carrier protein: EOJ32_16145.
- Apo-[acyl-carrier protein] => Acyl-carrier protein. CoA + Apo-[acyl-carrier protein] <=> Adenosine 3',5'-bisphosphate + Acyl-carrier protein (R01625, EC 2.7.8.7). Catalysed by holo-[acyl-carrier protein] synthase: EOJ32_04060.

[Other genes on the map]
- EOJ32_04995: acyl carrier protein [K02078]
- EOJ32_09675: acyl carrier protein [K02078]
